LOC107776190 targets (part 6 of 6)
Nicotiana tabacum, PlantRegMap

Genes with the motif in their promoter, continued:
LOC107821329, LOC107821348, LOC107821351, LOC107821352, LOC107821376, LOC107821377, LOC107821385, LOC107821386, LOC107821388, LOC107821394, LOC107821401, LOC107821404, LOC107821409, LOC107821420, LOC107821432, LOC107821438, LOC107821442, LOC107821449, LOC107821450, LOC107821465, LOC107821469, LOC107821470, LOC107821473, LOC107821474, LOC107821478,
LOC107821487, LOC107821500, LOC107821502, LOC107821503, LOC107821512, LOC107821517, LOC107821519, LOC107821520, LOC107821525, LOC107821534, LOC107821551, LOC107821554, LOC107821571, LOC107821572, LOC107821573, LOC107821585, LOC107821596, LOC107821603, LOC107821613, LOC107821614, LOC107821620, LOC107821623, LOC107821642, LOC107821646, LOC107821648,
LOC107821652, LOC107821660, LOC107821688, LOC107821690, LOC107821699, LOC107821700, LOC107821704, LOC107821710, LOC107821715, LOC107821736, LOC107821744, LOC107821753, LOC107821755, LOC107821765, LOC107821769, LOC107821788, LOC107821796, LOC107821805, LOC107821807, LOC107821809, LOC107821816, LOC107821817, LOC107821819, LOC107821829, LOC107821833,
LOC107821838, LOC107821839, LOC107821849, LOC107821853, LOC107821860, LOC107821864, LOC107821867, LOC107821871, LOC107821873, LOC107821876, LOC107821882, LOC107821901, LOC107821902, LOC107821907, LOC107821908, LOC107821922, LOC107821926, LOC107821927, LOC107821928, LOC107821936, LOC107821945, LOC107821956, LOC107821958, LOC107821970, LOC107821974,
LOC107821979, LOC107821984, LOC107821995, LOC107821996, LOC107822003, LOC107822016, LOC107822022, LOC107822031, LOC107822037, LOC107822046, LOC107822047, LOC107822058, LOC107822068, LOC107822070, LOC107822075, LOC107822081, LOC107822088, LOC107822094, LOC107822095, LOC107822116, LOC107822124, LOC107822143, LOC107822147, LOC107822149, LOC107822157,
LOC107822164, LOC107822166, LOC107822168, LOC107822169, LOC107822178, LOC107822179, LOC107822185, LOC107822187, LOC107822190, LOC107822195, LOC107822203, LOC107822206, LOC107822219, LOC107822229, LOC107822241, LOC107822246, LOC107822250, LOC107822252, LOC107822263, LOC107822278, LOC107822282, LOC107822303, LOC107822308, LOC107822310, LOC107822323,
LOC107822325, LOC107822339, LOC107822342, LOC107822344, LOC107822349, LOC107822355, LOC107822358, LOC107822359, LOC107822361, LOC107822367, LOC107822371, LOC107822372, LOC107822381, LOC107822382, LOC107822384, LOC107822389, LOC107822395, LOC107822399, LOC107822412, LOC107822417, LOC107822426, LOC107822431, LOC107822432, LOC107822435, LOC107822440,
LOC107822456, LOC107822481, LOC107822482, LOC107822499, LOC107822505, LOC107822506, LOC107822510, LOC107822511, LOC107822527, LOC107822529, LOC107822553, LOC107822559, LOC107822562, LOC107822563, LOC107822571, LOC107822576, LOC107822582, LOC107822584, LOC107822593, LOC107822598, LOC107822607, LOC107822608, LOC107822612, LOC107822617, LOC107822622,
LOC107822626, LOC107822631, LOC107822650, LOC107822655, LOC107822660, LOC107822671, LOC107822679, LOC107822693, LOC107822701, LOC107822715, LOC107822718, LOC107822734, LOC107822740, LOC107822772, LOC107822778, LOC107822785, LOC107822798, LOC107822812, LOC107822827, LOC107822836, LOC107822848, LOC107822852, LOC107822855, LOC107822857, LOC107822867,
LOC107822878, LOC107822879, LOC107822890, LOC107822894, LOC107822916, LOC107822920, LOC107822927, LOC107822936, LOC107822942, LOC107822945, LOC107822949, LOC107822960, LOC107822963, LOC107822965, LOC107822972, LOC107822979, LOC107822981, LOC107822988, LOC107822998, LOC107823000, LOC107823013, LOC107823019, LOC107823027, LOC107823033, LOC107823038,
LOC107823040, LOC107823058, LOC107823061, LOC107823064, LOC107823074, LOC107823083, LOC107823085, LOC107823093, LOC107823109, LOC107823114, LOC107823121, LOC107823124, LOC107823127, LOC107823132, LOC107823134, LOC107823136, LOC107823140, LOC107823142, LOC107823146, LOC107823155, LOC107823156, LOC107823166, LOC107823173, LOC107823187, LOC107823195,
LOC107823209, LOC107823213, LOC107823227, LOC107823228, LOC107823230, LOC107823232, LOC107823244, LOC107823255, LOC107823256, LOC107823263, LOC107823280, LOC107823284, LOC107823306, LOC107823328, LOC107823330, LOC107823338, LOC107823345, LOC107823349, LOC107823351, LOC107823356, LOC107823358, LOC107823360, LOC107823363, LOC107823366, LOC107823368,
LOC107823381, LOC107823385, LOC107823392, LOC107823396, LOC107823402, LOC107823426, LOC107823432, LOC107823445, LOC107823450, LOC107823454, LOC107823460, LOC107823467, LOC107823477, LOC107823478, LOC107823486, LOC107823487, LOC107823488, LOC107823493, LOC107823496, LOC107823498, LOC107823499, LOC107823520, LOC107823521, LOC107823522, LOC107823541,
LOC107823545, LOC107823548, LOC107823552, LOC107823562, LOC107823569, LOC107823575, LOC107823587, LOC107823590, LOC107823593, LOC107823617, LOC107823627, LOC107823631, LOC107823641, LOC107823649, LOC107823651, LOC107823652, LOC107823658, LOC107823662, LOC107823668, LOC107823671, LOC107823675, LOC107823679, LOC107823687, LOC107823691, LOC107823711,
LOC107823713, LOC107823714, LOC107823718, LOC107823722, LOC107823732, LOC107823739, LOC107823742, LOC107823743, LOC107823744, LOC107823752, LOC107823760, LOC107823761, LOC107823767, LOC107823774, LOC107823776, LOC107823784, LOC107823790, LOC107823803, LOC107823820, LOC107823823, LOC107823831, LOC107823846, LOC107823849, LOC107823862, LOC107823865,
LOC107823871, LOC107823876, LOC107823877, LOC107823878, LOC107823883, LOC107823890, LOC107823893, LOC107823900, LOC107823919, LOC107823921, LOC107823957, LOC107823963, LOC107823974, LOC107823986, LOC107823996, LOC107824006, LOC107824011, LOC107824015, LOC107824023, LOC107824033, LOC107824041, LOC107824048, LOC107824064, LOC107824075, LOC107824090,
LOC107824093, LOC107824096, LOC107824098, LOC107824102, LOC107824111, LOC107824112, LOC107824116, LOC107824127, LOC107824130, LOC107824134, LOC107824143, LOC107824151, LOC107824154, LOC107824164, LOC107824166, LOC107824175, LOC107824178, LOC107824179, LOC107824186, LOC107824190, LOC107824200, LOC107824201, LOC107824202, LOC107824206, LOC107824208,
LOC107824216, LOC107824217, LOC107824232, LOC107824236, LOC107824251, LOC107824259, LOC107824261, LOC107824263, LOC107824266, LOC107824269, LOC107824275, LOC107824291, LOC107824302, LOC107824304, LOC107824307, LOC107824315, LOC107824316, LOC107824323, LOC107824331, LOC107824333, LOC107824339, LOC107824347, LOC107824359, LOC107824372, LOC107824389,
LOC107824390, LOC107824391, LOC107824397, LOC107824399, LOC107824401, LOC107824402, LOC107824415, LOC107824418, LOC107824432, LOC107824440, LOC107824454, LOC107824458, LOC107824460, LOC107824462, LOC107824466, LOC107824474, LOC107824484, LOC107824488, LOC107824493, LOC107824505, LOC107824507, LOC107824509, LOC107824514, LOC107824532, LOC107824535,
LOC107824538, LOC107824542, LOC107824544, LOC107824546, LOC107824547, LOC107824552, LOC107824554, LOC107824566, LOC107824576, LOC107824586, LOC107824587, LOC107824589, LOC107824596, LOC107824598, LOC107824605, LOC107824608, LOC107824623, LOC107824624, LOC107824642, LOC107824665, LOC107824666, LOC107824696, LOC107824709, LOC107824715, LOC107824720,
LOC107824721, LOC107824743, LOC107824744, LOC107824749, LOC107824751, LOC107824754, LOC107824755, LOC107824756, LOC107824761, LOC107824767, LOC107824772, LOC107824783, LOC107824802, LOC107824813, LOC107824814, LOC107824816, LOC107824824, LOC107824831, LOC107824835, LOC107824840, LOC107824843, LOC107824859, LOC107824864, LOC107824867, LOC107824869,
LOC107824874, LOC107824887, LOC107824889, LOC107824892, LOC107824899, LOC107824905, LOC107824906, LOC107824912, LOC107824916, LOC107824926, LOC107824935, LOC107824952, LOC107824958, LOC107824973, LOC107824975, LOC107824977, LOC107824984, LOC107824993, LOC107824994, LOC107824996, LOC107825001, LOC107825006, LOC107825016, LOC107825019, LOC107825023,
LOC107825026, LOC107825028, LOC107825049, LOC107825050, LOC107825055, LOC107825066, LOC107825089, LOC107825090, LOC107825092, LOC107825102, LOC107825126, LOC107825133, LOC107825140, LOC107825144, LOC107825153, LOC107825154, LOC107825158, LOC107825168, LOC107825181, LOC107825185, LOC107825193, LOC107825200, LOC107825210, LOC107825223, LOC107825227,
LOC107825228, LOC107825236, LOC107825239, LOC107825255, LOC107825258, LOC107825267, LOC107825273, LOC107825275, LOC107825278, LOC107825283, LOC107825286, LOC107825293, LOC107825302, LOC107825304, LOC107825322, LOC107825332, LOC107825337, LOC107825339, LOC107825341, LOC107825345, LOC107825349, LOC107825351, LOC107825355, LOC107825356, LOC107825360,
LOC107825374, LOC107825385, LOC107825390, LOC107825391, LOC107825393, LOC107825406, LOC107825410, LOC107825411, LOC107825418, LOC107825425, LOC107825434, LOC107825450, LOC107825452, LOC107825457, LOC107825462, LOC107825463, LOC107825485, LOC107825487, LOC107825501, LOC107825504, LOC107825514, LOC107825516, LOC107825520, LOC107825521, LOC107825523,
LOC107825524, LOC107825530, LOC107825531, LOC107825538, LOC107825563, LOC107825567, LOC107825569, LOC107825575, LOC107825583, LOC107825586, LOC107825587, LOC107825601, LOC107825625, LOC107825627, LOC107825628, LOC107825633, LOC107825639, LOC107825657, LOC107825666, LOC107825675, LOC107825677, LOC107825678, LOC107825682, LOC107825698, LOC107825702,
LOC107825706, LOC107825717, LOC107825724, LOC107825732, LOC107825736, LOC107825738, LOC107825743, LOC107825744, LOC107825757, LOC107825758, LOC107825774, LOC107825775, LOC107825776, LOC107825778, LOC107825788, LOC107825789, LOC107825792, LOC107825800, LOC107825816, LOC107825821, LOC107825822, LOC107825830, LOC107825831, LOC107825833, LOC107825834,
LOC107825841, LOC107825844, LOC107825853, LOC107825856, LOC107825859, LOC107825866, LOC107825872, LOC107825890, LOC107825896, LOC107825898, LOC107825899, LOC107825902, LOC107825904, LOC107825906, LOC107825915, LOC107825919, LOC107825923, LOC107825928, LOC107825934, LOC107825935, LOC107825952, LOC107825959, LOC107825976, LOC107825977, LOC107825979,
LOC107825991, LOC107826007, LOC107826009, LOC107826014, LOC107826018, LOC107826023, LOC107826028, LOC107826030, LOC107826043, LOC107826044, LOC107826045, LOC107826050, LOC107826051, LOC107826055, LOC107826060, LOC107826064, LOC107826066, LOC107826075, LOC107826092, LOC107826095, LOC107826098, LOC107826099, LOC107826101, LOC107826109, LOC107826110,
LOC107826134, LOC107826150, LOC107826151, LOC107826164, LOC107826183, LOC107826195, LOC107826198, LOC107826206, LOC107826215, LOC107826218, LOC107826227, LOC107826228, LOC107826229, LOC107826236, LOC107826248, LOC107826257, LOC107826270, LOC107826271, LOC107826276, LOC107826277, LOC107826300, LOC107826309, LOC107826322, LOC107826351, LOC107826356,
LOC107826358, LOC107826360, LOC107826361, LOC107826379, LOC107826383, LOC107826389, LOC107826394, LOC107826398, LOC107826411, LOC107826412, LOC107826423, LOC107826428, LOC107826436, LOC107826442, LOC107826445, LOC107826451, LOC107826455, LOC107826459, LOC107826462, LOC107826475, LOC107826478, LOC107826482, LOC107826484, LOC107826489, LOC107826500,
LOC107826502, LOC107826508, LOC107826512, LOC107826513, LOC107826519, LOC107826521, LOC107826530, LOC107826531, LOC107826532, LOC107826540, LOC107826561, LOC107826564, LOC107826567, LOC107826573, LOC107826591, LOC107826596, LOC107826609, LOC107826614, LOC107826619, LOC107826639, LOC107826649, LOC107826654, LOC107826656, LOC107826658, LOC107826661,
LOC107826662, LOC107826665, LOC107826685, LOC107826686, LOC107826703, LOC107826708, LOC107826709, LOC107826716, LOC107826718, LOC107826725, LOC107826732, LOC107826741, LOC107826743, LOC107826751, LOC107826753, LOC107826762, LOC107826772, LOC107826774, LOC107826782, LOC107826788, LOC107826798, LOC107826818, LOC107826831, LOC107826845, LOC107826851,
LOC107826854, LOC107826860, LOC107826862, LOC107826869, LOC107826871, LOC107826874, LOC107826879, LOC107826882, LOC107826888, LOC107826889, LOC107826896, LOC107826902, LOC107826906, LOC107826916, LOC107826920, LOC107826923, LOC107826930, LOC107826935, LOC107826938, LOC107826951, LOC107826952, LOC107826958, LOC107826966, LOC107826973, LOC107826974,
LOC107826976, LOC107826981, LOC107826983, LOC107827007, LOC107827018, LOC107827020, LOC107827035, LOC107827050, LOC107827053, LOC107827060, LOC107827063, LOC107827068, LOC107827069, LOC107827075, LOC107827077, LOC107827079, LOC107827099, LOC107827126, LOC107827129, LOC107827139, LOC107827140, LOC107827145, LOC107827147, LOC107827151, LOC107827176,
LOC107827189, LOC107827197, LOC107827198, LOC107827201, LOC107827206, LOC107827246, LOC107827266, LOC107827269, LOC107827276, LOC107827280, LOC107827285, LOC107827290, LOC107827292, LOC107827293, LOC107827295, LOC107827298, LOC107827300, LOC107827305, LOC107827314, LOC107827335, LOC107827352, LOC107827354, LOC107827356, LOC107827361, LOC107827362,
LOC107827365, LOC107827377, LOC107827397, LOC107827406, LOC107827412, LOC107827417, LOC107827418, LOC107827427, LOC107827428, LOC107827430, LOC107827432, LOC107827435, LOC107827442, LOC107827453, LOC107827454, LOC107827461, LOC107827481, LOC107827485, LOC107827486, LOC107827494, LOC107827503, LOC107827504, LOC107827506, LOC107827508, LOC107827512,
LOC107827517, LOC107827531, LOC107827534, LOC107827538, LOC107827545, LOC107827556, LOC107827560, LOC107827567, LOC107827576, LOC107827579, LOC107827584, LOC107827611, LOC107827613, LOC107827616, LOC107827618, LOC107827620, LOC107827621, LOC107827622, LOC107827624, LOC107827628, LOC107827638, LOC107827644, LOC107827645, LOC107827651, LOC107827654,
LOC107827660, LOC107827669, LOC107827673, LOC107827683, LOC107827697, LOC107827701, LOC107827706, LOC107827709, LOC107827723, LOC107827736, LOC107827741, LOC107827744, LOC107827745, LOC107827749, LOC107827762, LOC107827771, LOC107827795, LOC107827796, LOC107827804, LOC107827818, LOC107827823, LOC107827829, LOC107827833, LOC107827835, LOC107827839,
LOC107827843, LOC107827847, LOC107827849, LOC107827851, LOC107827854, LOC107827857, LOC107827863, LOC107827873, LOC107827874, LOC107827882, LOC107827886, LOC107827897, LOC107827904, LOC107827905, LOC107827927, LOC107827928, LOC107827933, LOC107827938, LOC107827942, LOC107827946, LOC107827959, LOC107827960, LOC107827962, LOC107827976, LOC107827983,
LOC107827985, LOC107827989, LOC107827998, LOC107828022, LOC107828029, LOC107828035, LOC107828039, LOC107828048, LOC107828062, LOC107828063, LOC107828079, LOC107828090, LOC107828093, LOC107828097, LOC107828102, LOC107828104, LOC107828106, LOC107828107, LOC107828110, LOC107828113, LOC107828114, LOC107828120, LOC107828123, LOC107828128, LOC107828148,
LOC107828150, LOC107828154, LOC107828158, LOC107828169, LOC107828173, LOC107828189, LOC107828208, LOC107828219, LOC107828228, LOC107828233, LOC107828240, LOC107828243, LOC107828261, LOC107828271, LOC107828286, LOC107828294, LOC107828296, LOC107828302, LOC107828313, LOC107828314, LOC107828324, LOC107828332, LOC107828338, LOC107828343, LOC107828344,
LOC107828346, LOC107828357, LOC107828365, LOC107828366, LOC107828374, LOC107828382, LOC107828385, LOC107828393, LOC107828398, LOC107828405, LOC107828411, LOC107828416, LOC107828435, LOC107828437, LOC107828451, LOC107828454, LOC107828472, LOC107828480, LOC107828482, LOC107828485, LOC107828489, LOC107828503, LOC107828532, LOC107828533, LOC107828538,
LOC107828553, LOC107828556, LOC107828558, LOC107828563, LOC107828567, LOC107828581, LOC107828584, LOC107828587, LOC107828600, LOC107828626, LOC107828644, LOC107828652, LOC107828658, LOC107828661, LOC107828662, LOC107828664, LOC107828713, LOC107828723, LOC107828731, LOC107828732, LOC107828733, LOC107828738, LOC107828741, LOC107828750, LOC107828764,
LOC107828767, LOC107828773, LOC107828780, LOC107828804, LOC107828814, LOC107828826, LOC107828837, LOC107828850, LOC107828851, LOC107828854, LOC107828859, LOC107828892, LOC107828895, LOC107828919, LOC107828922, LOC107828939, LOC107828948, LOC107828966, LOC107828980, LOC107828990, LOC107828991, LOC107828995, LOC107829007, LOC107829028, LOC107829032,
LOC107829047, LOC107829051, LOC107829057, LOC107829065, LOC107829068, LOC107829082, LOC107829083, LOC107829084, LOC107829098, LOC107829103, LOC107829109, LOC107829114, LOC107829121, LOC107829123, LOC107829125, LOC107829127, LOC107829132, LOC107829135, LOC107829144, LOC107829172, LOC107829173, LOC107829179, LOC107829180, LOC107829185, LOC107829197,
LOC107829201, LOC107829202, LOC107829207, LOC107829218, LOC107829222, LOC107829225, LOC107829233, LOC107829234, LOC107829239, LOC107829245, LOC107829246, LOC107829250, LOC107829251, LOC107829253, LOC107829259, LOC107829260, LOC107829263, LOC107829268, LOC107829279, LOC107829288, LOC107829290, LOC107829293, LOC107829297, LOC107829301, LOC107829313,
LOC107829325, LOC107829333, LOC107829359, LOC107829360, LOC107829364, LOC107829367, LOC107829375, LOC107829379, LOC107829382, LOC107829384, LOC107829401, LOC107829406, LOC107829408, LOC107829409, LOC107829410, LOC107829414, LOC107829424, LOC107829446, LOC107829460, LOC107829468, LOC107829471, LOC107829481, LOC107829488, LOC107829496, LOC107829499,
LOC107829505, LOC107829508, LOC107829509, LOC107829511, LOC107829528, LOC107829530, LOC107829540, LOC107829542, LOC107829543, LOC107829545, LOC107829548, LOC107829551, LOC107829553, LOC107829556, LOC107829563, LOC107829574, LOC107829580, LOC107829581, LOC107829582, LOC107829599, LOC107829623, LOC107829625, LOC107829633, LOC107829635, LOC107829640,
LOC107829641, LOC107829643, LOC107829663, LOC107829665, LOC107829679, LOC107829685, LOC107829701, LOC107829706, LOC107829718, LOC107829722, LOC107829724, LOC107829737, LOC107829754, LOC107829757, LOC107829770, LOC107829773, LOC107829795, LOC107829799, LOC107829811, LOC107829814, LOC107829827, LOC107829830, LOC107829835, LOC107829847, LOC107829848,
LOC107829850, LOC107829857, LOC107829863, LOC107829866, LOC107829868, LOC107829872, LOC107829879, LOC107829883, LOC107829885, LOC107829892, LOC107829896, LOC107829897, LOC107829903, LOC107829904, LOC107829907, LOC107829911, LOC107829935, LOC107829938, LOC107829946, LOC107829960, LOC107829965, LOC107829970, LOC107829972, LOC107829975, LOC107829985,
LOC107829996, LOC107830014, LOC107830025, LOC107830046, LOC107830060, LOC107830081, LOC107830086, LOC107830096, LOC107830097, LOC107830101, LOC107830107, LOC107830120, LOC107830121, LOC107830127, LOC107830139, LOC107830153, LOC107830157, LOC107830179, LOC107830180, LOC107830182, LOC107830184, LOC107830191, LOC107830195, LOC107830197, LOC107830200,
LOC107830203, LOC107830207, LOC107830208, LOC107830216, LOC107830224, LOC107830238, LOC107830240, LOC107830248, LOC107830253, LOC107830254, LOC107830255, LOC107830262, LOC107830268, LOC107830271, LOC107830277, LOC107830282, LOC107830292, LOC107830294, LOC107830312, LOC107830319, LOC107830326, LOC107830336, LOC107830349, LOC107830371, LOC107830374,
LOC107830375, LOC107830402, LOC107830403, LOC107830408, LOC107830411, LOC107830415, LOC107830421, LOC107830422, LOC107830439, LOC107830443, LOC107830448, LOC107830449, LOC107830458, LOC107830460, LOC107830495, LOC107830518, LOC107830525, LOC107830530, LOC107830531, LOC107830534, LOC107830539, LOC107830550, LOC107830561, LOC107830585, LOC107830592,
LOC107830600, LOC107830606, LOC107830624, LOC107830666, LOC107830667, LOC107830680, LOC107830684, LOC107830685, LOC107830697, LOC107830714, LOC107830719, LOC107830742, LOC107830745, LOC107830748, LOC107830753, LOC107830757, LOC107830770, LOC107830774, LOC107830775, LOC107830778, LOC107830785, LOC107830792, LOC107830794, LOC107830796, LOC107830797,
LOC107830805, LOC107830808, LOC107830809, LOC107830810, LOC107830817, LOC107830822, LOC107830842, LOC107830853, LOC107830856, LOC107830862, LOC107830863, LOC107830866, LOC107830867, LOC107830887, LOC107830888, LOC107830889, LOC107830890, LOC107830909, LOC107830926, LOC107830930, LOC107830931, LOC107830934, LOC107830936, LOC107830937, LOC107830951,
LOC107830956, LOC107830972, LOC107830974, LOC107830979, LOC107830981, LOC107830995, LOC107830998, LOC107831007, LOC107831011, LOC107831012, LOC107831014, LOC107831025, LOC107831027, LOC107831029, LOC107831075, LOC107831084, LOC107831089, LOC107831093, LOC107831096, LOC107831108, LOC107831114, LOC107831127, LOC107831135, LOC107831145, LOC107831154,
LOC107831155, LOC107831167, LOC107831176, LOC107831178, LOC107831179, LOC107831181, LOC107831183, LOC107831188, LOC107831208, LOC107831211, LOC107831214, LOC107831218, LOC107831231, LOC107831250, LOC107831252, LOC107831267, LOC107831272, LOC107831279, LOC107831287, LOC107831304, LOC107831306, LOC107831309, LOC107831310, LOC107831321, LOC107831322,
LOC107831324, LOC107831325, LOC107831331, LOC107831333, LOC107831343, LOC107831347, LOC107831349, LOC107831359, LOC107831368, LOC107831385, LOC107831388, LOC107831389, LOC107831412, LOC107831417, LOC107831419, LOC107831420, LOC107831424, LOC107831457, LOC107831477, LOC107831490, LOC107831500, LOC107831503, LOC107831508, LOC107831533, LOC107831541,
LOC107831543, LOC107831547, LOC107831558, LOC107831565, LOC107831574, LOC107831576, LOC107831579, LOC107831584, LOC107831585, LOC107831590, LOC107831593, LOC107831600, LOC107831606, LOC107831609, LOC107831618, LOC107831619, LOC107831624, LOC107831629, LOC107831630, LOC107831640, LOC107831646, LOC107831648, LOC107831654, LOC107831657, LOC107831658,
LOC107831660, LOC107831664, LOC107831680, LOC107831683, LOC107831697, LOC107831706, LOC107831712, LOC107831713, LOC107831723, LOC107831728, LOC107831731, LOC107831735, LOC107831737, LOC107831746, LOC107831770, LOC107831771, LOC107831773, LOC107831774, LOC107831789, LOC107831793, LOC107831799, LOC107831805, LOC107831808, LOC107831809, LOC107831810,
LOC107831815, LOC107831816, LOC107831823, LOC107831828, LOC107831835, LOC107831842, LOC107831844, LOC107831847, LOC107831852, LOC107831853, LOC107831857, LOC107831858, LOC107831865, LOC107831866, LOC107831868, LOC107831888, LOC107831896, LOC107831905, LOC107831910, LOC107831927, LOC107831947, LOC107831963, LOC107831968, LOC107831972, LOC107831986,
LOC107831987, LOC107831990, LOC107831993, LOC107831994, LOC107832004, LOC107832006, LOC107832013, LOC107832018, LOC107832038, LOC107832045, LOC107832050, LOC107832065, LOC107832073, LOC107832077, LOC107832089, LOC107832091, LOC107832092, LOC107832106, LOC107832107, LOC107832108, LOC107832131, LOC107832135, LOC107832136, LOC107832138, LOC107832142,
LOC107832154, LOC107832158, LOC107832162, LOC107832169, LOC107832184, LOC107832187, LOC107832199, LOC107832201, LOC107832207, LOC107832210, LOC107832215, LOC107832224, LOC107832255, LOC107832258, LOC107832260, LOC107832262, LOC107832272, LOC107832276, LOC107832327, LOC107832340, LOC107832341, LOC107832351, LOC107832357, LOC107832364, LOC107832367,
LOC107832374, LOC107832376, LOC107832381, LOC107832387, LOC107832395, LOC107832396, LOC107832409, LOC107832412, LOC107832430, LOC107832434, LOC107832437, LOC107832451, LOC107832454, LOC107832458, LOC107832462, LOC107832468, LOC107832478, LOC107832479, LOC107832486, LOC107832491, LOC107832499, LOC107832502, LOC107832507, LOC107832508, LOC107832514,
LOC107832535, LOC107832537, LOC107832541, LOC107832562, LOC107832563, LOC107832564, LOC107832571, LOC107832574, LOC107832578, LOC107832592, LOC107832600, LOC107832606, LOC107832611, LOC107832629, LOC107832635, LOC107832643, LOC107832648, LOC107832650, LOC107832659, LOC107832668, LOC107832671, LOC107832688, LOC107832695, LOC107832697, LOC107832698,
LOC107832729, LOC107832730, LOC107832734, LOC107832735, LOC107832738, LOC107832739, LOC107832745, LOC107832754, LOC107832763, LOC107832764, LOC107832772, LOC107832780, LOC107832790, LOC107832791, LOC107832797, LOC107832802, LOC107832819, LOC107832836, LOC107832837, LOC107832838, LOC107832841, LOC107832842, LOC107832843, LOC107832847, LOC107832848,
nad4, nad9, ndhB, NitaCp078, NitaCp079, NitaCp091, NitaCr108, NitaCr109, orf104c, orf111b, orf111c, orf114a, orf120b, orf121b, orf125, orf125e, orf129, orf142, orf158, orf162, orf171a, orf202, orf239, orf25, orf265a,
orf265b, orf315, petA, psaI, psbZ, rpl23, rpl33, rps18, rps4, TRNAA-CGC, TRNAA-UGC, TRNAC-GCA, TRNAD-GUC, TRNAE-CUC, TRNAE-UUC, TRNAF-GAA, TRNAG-CCC, TRNAG-GCC, TRNAG-UCC, TRNAH-GUG, TRNAI-AAU, TRNAI-UAU, TRNAK-CUU, TRNAK-UUU, TRNAL-UAA,
TRNAL-UAG, TRNAM-CAU, TRNAN-GUU, TRNAP-AGG, TRNAP-CGG, TRNAP-UGG, TRNAQ-UUG, TRNAR-ACG, TRNAR-CCG, TRNAR-CCU, TRNAR-UCU, TRNAS-AGA, TRNAS-GCU, TRNAS-UGA, TRNAT-AGU, TRNAT-CGU, TRNAT-UGU, TRNAV-AAC, TRNAV-CAC, TRNAW-CCA, TRNAY-GUA, trnE(uuc), trnI, trnN, trnN(guu),
trnS, ycf1, ycf2
